One subsystem of ecModel_batch (Yeast-Species-GEMs, ec_Lachancea_fermentati_GEM), a genome-scale metabolic model of Lachancea fermentati: 14 reactions and 24 genes.

reaction | equation | compartment | EC | gene rule | PMID
ATPase, cytosolic | ATP [cytoplasm] + H2O [cytoplasm] → ADP [cytoplasm] + H+ [extracellular] + phosphate [cytoplasm] | several | 3.6.1.5, 3.6.3.6 | YND1 | -
inorganic diphosphatase | diphosphate + H2O → H+ + 2 phosphate | cytoplasm | 3.6.1.1 | IPP1 | -
inorganic diphosphatase | diphosphate + H2O → H+ + 2 phosphate | mitochondrion | 3.6.1.1 | PPA2 | -
V-ATPase, Golgi | ATP [cytoplasm] + H+ [cytoplasm] + H2O [cytoplasm] → ADP [cytoplasm] + 2 H+ [Golgi] + phosphate [cytoplasm] | several | 3.1.-.-, 3.6.3.14 | VMA2 and VMA1 and VMA3 and VMA8 and VMA7 and VMA16 and VMA10 and VMA5 and VMA6 and STV1 and VMA4 and VMA11 and VMA13 | -
V-ATPase, vacuole | ATP [cytoplasm] + H+ [cytoplasm] + H2O [cytoplasm] → ADP [cytoplasm] + 2 H+ [vacuole] + phosphate [cytoplasm] | several | 3.1.-.-, 3.6.3.14 | VMA2 and VMA1 and VMA3 and VMA8 and VMA7 and VMA16 and VMA10 and VMA5 and VMA6 and VPH1 and VMA4 and VMA11 and VMA13 | -
Heme O synthase (No1) | farnesyl diphosphate [mitochondrion] + ferroheme b [mitochondrion] + H2O [mitochondrion] + 8.4175e-05 prot_A0A1G4MHF5 [cytoplasm] → diphosphate [mitochondrion] + heme o [mitochondrion] | several | - | COX10 | -
succinate dehydrogenase (ubiquinone-6) (arm) | succinate + ubiquinone-6 → pmet_r_1021 | mitochondrion | - | (SDH4 and YJL045W and SDH3 and SDH2) or (SDH4 and SDH3 and SDH1 and SDH2) or (SHH4 and YJL045W and SDH3 and SDH2) | -
succinate dehydrogenase (ubiquinone-6) (No1) | pmet_r_1021 [mitochondrion] + 1.6633e-06 prot_A0A1G4MA09 [cytoplasm] + 1.6633e-06 prot_A0A1G4MBC6 [cytoplasm] + 1.6633e-06 prot_A0A1G4MJS7 [cytoplasm] → fumarate [mitochondrion] + ubiquinol-6 [mitochondrion] | several | - | SDH4 and SDH3 and SDH2 | -
succinate dehydrogenase (ubiquinone-6) (reversible) (arm) | fumarate + ubiquinol-6 → pmet_r_1021_REV | mitochondrion | - | (SDH4 and YJL045W and SDH3 and SDH2) or (SDH4 and SDH3 and SDH1 and SDH2) or (SHH4 and YJL045W and SDH3 and SDH2) | -
succinate dehydrogenase (ubiquinone-6) (reversible) (No1) | 3.4897e-06 prot_A0A1G4MA09 [cytoplasm] + 3.4897e-06 prot_A0A1G4MBC6 [cytoplasm] + 3.4897e-06 prot_A0A1G4MJS7 [cytoplasm] + pmet_r_1021_REV [mitochondrion] → succinate [mitochondrion] + ubiquinone-6 [mitochondrion] | several | - | SDH4 and SDH3 and SDH2 | -
succinate dehydrogenase (ubiquinone-6) (reversible) (No2) | 3.4897e-06 prot_A0A1G4MA09 [cytoplasm] + 3.4897e-06 prot_A0A1G4MBC6 [cytoplasm] + 3.4897e-06 prot_A0A1G4MJS7 [cytoplasm] + 3.4897e-06 prot_A0A1G4M6X1 [cytoplasm] + pmet_r_1021_REV [mitochondrion] → succinate [mitochondrion] + ubiquinone-6 [mitochondrion] | several | - | SDH4 and SDH3 and SDH1 and SDH2 | -
succinate dehydrogenase (ubiquinone-6) (reversible) (No3) | 3.4897e-06 prot_A0A1G4MA09 [cytoplasm] + 3.4897e-06 prot_A0A1G4MBC6 [cytoplasm] + pmet_r_1021_REV [mitochondrion] → succinate [mitochondrion] + ubiquinone-6 [mitochondrion] | several | - | SDH3 and SDH2 | -
succinate dehydrogenase (ubiquinone-6) (No2) | pmet_r_1021 [mitochondrion] + 1.6633e-06 prot_A0A1G4MA09 [cytoplasm] + 1.6633e-06 prot_A0A1G4MBC6 [cytoplasm] + 1.6633e-06 prot_A0A1G4MJS7 [cytoplasm] + 1.6633e-06 prot_A0A1G4M6X1 [cytoplasm] → fumarate [mitochondrion] + ubiquinol-6 [mitochondrion] | several | - | SDH4 and SDH3 and SDH1 and SDH2 | -
succinate dehydrogenase (ubiquinone-6) (No3) | pmet_r_1021 [mitochondrion] + 1.6633e-06 prot_A0A1G4MA09 [cytoplasm] + 1.6633e-06 prot_A0A1G4MBC6 [cytoplasm] → fumarate [mitochondrion] + ubiquinol-6 [mitochondrion] | several | - | SDH3 and SDH2 | -

Genes: YND1, IPP1, PPA2, VMA2, VMA1, VMA3, VMA8, VMA7, VMA16, VMA10, VMA5, VMA6, STV1, VMA4, VMA11, VMA13, VPH1, COX10, SDH4, YJL045W, SDH3, SDH2, SDH1, SHH4

Subsystem: Oxidative phosphorylation